One subsystem of AGORA2 Alistipes senegalensis JC50, a genome-scale metabolic model of Alistipes senegalensis JC50, version 2.01: 11 reactions and 30 genes.

1. 1,4-beta-D-Glucan glucohydrolase, EC 3.2.1.21
   cellobiose + H2O -> 2 D-glucose  (cytosol)
   Genes: HGAL_RS07820 or HGAL_RS06305 or HGAL_RS01995 or HGAL_RS07380 or HGAL_RS15295 or HGAL_RS15965 or HGAL_RS01185 or HGAL_RS00945 or HGAL_RS14285 or HGAL_RS04090 or HGAL_RS02450 or HGAL_RS00340 or HGAL_RS15290 or HGAL_RS15275 or HGAL_RS04775

2. beta-glucosidase (methyl-alpha-D-glucoside), EC 3.2.1.21
   H2O + alpha-Methyl-D-glucoside <-> D-glucose + methanol  (cytosol)
   Genes: HGAL_RS04775 or HGAL_RS00340 or HGAL_RS15290 or HGAL_RS15275 or HGAL_RS14285 or HGAL_RS04090 or HGAL_RS02450 or HGAL_RS15295 or HGAL_RS00945 or HGAL_RS01185 or HGAL_RS15965 or HGAL_RS07380 or HGAL_RS06305 or HGAL_RS07820 or HGAL_RS01995

3. beta-glucosidase, EC 3.2.1.21
   H2O + beta-Methylglucoside <-> D-glucose + methanol  (cytosol)
   Genes: HGAL_RS04775 or HGAL_RS15290 or HGAL_RS00340 or HGAL_RS15275 or HGAL_RS14285 or HGAL_RS04090 or HGAL_RS02450 or HGAL_RS15295 or HGAL_RS00945 or HGAL_RS15965 or HGAL_RS01185 or HGAL_RS07380 or HGAL_RS01995 or HGAL_RS07820 or HGAL_RS06305

4. Maltose phosphorylase, EC 2.4.1.8
   Maltose + phosphate <-> beta D-Glucose 1-phosphate + D-glucose  (cytosol)
   Genes: HGAL_RS07190 and HGAL_RS07190

5. alpha,alpha-Trehalose:orthophosphate beta-D-glucosyltransferase, EC 2.4.1.64
   phosphate + Trehalose <-> beta D-Glucose 1-phosphate + D-glucose  (cytosol)
   Genes: HGAL_RS07190 and HGAL_RS07190

6. beta-fructofuranosidase, EC 3.2.1.26
   H2O + Sucrose 6-phosphate -> D-Fructose + D-Glucose 6-phosphate  (cytosol)
   Genes: HGAL_RS13720

7. alpha,alpha-trehalose-phosphate synthase (UDP-forming), EC 2.4.1.15
   D-Glucose 6-phosphate + UDPglucose -> H+ + alpha,alpha-Trehalose 6-phosphate + UDP  (cytosol)
   Genes: HGAL_RS05915

8. trehalose-phosphatase, EC 3.1.3.12
   H2O + alpha,alpha-Trehalose 6-phosphate -> phosphate + Trehalose  (cytosol)
   Genes: HGAL_RS05915

9. Alpha, Alpha-Trehalase, EC 3.2.1.28
   H2O + Trehalose -> 2 D-glucose  (cytosol)
   Genes: HGAL_RS13575 or HGAL_RS12445

10. glycogen phosphorylase
   Glycogen + phosphate -> D-Glucose 1-phosphate  (cytosol)
   Genes: HGAL_RS12510

11. Alpha-Glucosidase, EC 3.2.1.20
   H2O + Maltose -> 2 D-glucose  (cytosol)
   Genes: (HGAL_RS14220 or HGAL_RS14265 or HGAL_RS04770 or HGAL_RS00465 or HGAL_RS15310 or HGAL_RS00455 or HGAL_RS12480 or HGAL_RS12925) or HGAL_RS15420

Genes: HGAL_RS07820, HGAL_RS06305, HGAL_RS01995, HGAL_RS07380, HGAL_RS15295, HGAL_RS15965, HGAL_RS01185, HGAL_RS00945, HGAL_RS14285, HGAL_RS04090, HGAL_RS02450, HGAL_RS00340, HGAL_RS15290, HGAL_RS15275, HGAL_RS04775, HGAL_RS13720, HGAL_RS12510, HGAL_RS14220, HGAL_RS14265, HGAL_RS04770, HGAL_RS00465, HGAL_RS15310, HGAL_RS00455, HGAL_RS12480, HGAL_RS12925, HGAL_RS15420, HGAL_RS07190, HGAL_RS05915, HGAL_RS13575, HGAL_RS12445

Subsystem: Starch and sucrose metabolism